Pantothenate and CoA biosynthesis - Pandoraea pulmonicola
KEGG pathway ppul00770
Organism: Pandoraea pulmonicola (Prokaryotes > Bacteria > Betaproteobacteria > Pandoraea)
Projected from a reference pathway through KEGG orthologs, so not all of it need apply to this organism.
Class: Metabolism > Metabolism of cofactors and vitamins

Pantothenate biosynthesis, valine/L-aspartate => pantothenate (module M00119, complete in this genome)
Step 1: L-Valine <=> 3-Methyl-2-oxobutanoic acid. L-Valine + 2-Oxoglutarate <=> 3-Methyl-2-oxobutanoic acid + L-Glutamate (R01214, EC 2.6.1.42). Catalysed by branched-chain amino acid aminotransferase: RO07_11570.
Step 2: 3-Methyl-2-oxobutanoic acid => 2-Dehydropantoate. 5,10-Methylenetetrahydrofolate + 3-Methyl-2-oxobutanoic acid + H2O <=> Tetrahydrofolate + 2-Dehydropantoate (R01226, EC 2.1.2.11). Catalysed by 3-methyl-2-oxobutanoate hydroxymethyltransferase: RO07_03465.
Step 3: 2-Dehydropantoate <=> (R)-Pantoate. (R)-Pantoate + NADP+ <=> 2-Dehydropantoate + NADPH + H+ (R02472, EC 1.1.1.169). Catalysed by 2-dehydropantoate 2-reductase: RO07_06980, RO07_16580, RO07_19990.
Step 4: New starting compound: L-Aspartate => beta-Alanine. L-Aspartate <=> beta-Alanine + CO2 (R00489, EC 4.1.1.11). Catalysed by aspartate 1-decarboxylase: RO07_15280.
Step 5: (R)-Pantoate + beta-Alanine => Pantothenate. ATP + (R)-Pantoate + beta-Alanine <=> AMP + Diphosphate + Pantothenate (R02473, EC 6.3.2.1). Catalysed by pantoate--beta-alanine ligase: RO07_15285.

Coenzyme A biosynthesis, pantothenate => CoA (module M00120, complete in this genome)
Step 1: Pantothenate => D-4'-Phosphopantothenate. ATP + Pantothenate <=> ADP + D-4'-Phosphopantothenate (R03018, EC 2.7.1.33). Catalysed by type III pantothenate kinase: RO07_25165.
Step 2: D-4'-Phosphopantothenate => (R)-4'-Phosphopantothenoyl-L-cysteine. CTP + D-4'-Phosphopantothenate + L-Cysteine <=> CMP + Diphosphate + (R)-4'-Phosphopantothenoyl-L-cysteine (R04231, EC 6.3.2.5). Catalysed by phosphopantothenoylcysteine decarboxylase / phosphopantothenate---cysteine ligase: RO07_03135.
Step 3: (R)-4'-Phosphopantothenoyl-L-cysteine => Pantetheine 4'-phosphate. (R)-4'-Phosphopantothenoyl-L-cysteine <=> Pantetheine 4'-phosphate + CO2 (R03269, EC 4.1.1.36). Catalysed by phosphopantothenoylcysteine decarboxylase / phosphopantothenate---cysteine ligase: RO07_03135.
Step 4: Pantetheine 4'-phosphate <=> Dephospho-CoA. ATP + Pantetheine 4'-phosphate <=> Diphosphate + Dephospho-CoA (R03035, EC 2.7.7.3). Catalysed by pantetheine-phosphate adenylyltransferase: RO07_11140.
Step 5: Dephospho-CoA => CoA. ATP + Dephospho-CoA <=> ADP + CoA (R00130, EC 2.7.1.24). Catalysed by dephospho-CoA kinase: RO07_05535.

Further reactions
  3-Aminopropanal => beta-Alanine. 3-Aminopropanal + NAD+ + H2O <=> beta-Alanine + NADH + H+ (R00904, EC 1.2.1.3). Catalysed by aldehyde dehydrogenase (NAD+): RO07_00865, RO07_15425, RO07_20170.
  CoA + Apo-[acyl-carrier protein] => Acyl-carrier protein + Adenosine 3',5'-bisphosphate. CoA + Apo-[acyl-carrier protein] <=> Adenosine 3',5'-bisphosphate + Acyl-carrier protein (R01625, EC 2.7.8.7, 2.7.8.-). Catalysed by holo-[acyl-carrier protein] synthase: RO07_04115; 4'-phosphopantetheinyl transferase: RO07_15820, RO07_25530.
  Pyruvate => (S)-2-Acetolactate. (S)-2-Acetolactate + CO2 <=> 2 Pyruvate (R00226, EC 2.2.1.6). Catalysed by acetolactate synthase I/II/III large subunit: RO07_14805, RO07_15650, RO07_22155, RO07_23665; acetolactate synthase I/III small subunit: RO07_23660.
  (S)-2-Acetolactate => (R)-2,3-Dihydroxy-3-methylbutanoate. (R)-2,3-Dihydroxy-3-methylbutanoate + NADP+ <=> (S)-2-Acetolactate + NADPH + H+ (R04439, EC 1.1.1.86). Catalysed by ketol-acid reductoisomerase: RO07_23655.
  (R)-2,3-Dihydroxy-3-methylbutanoate => 3-Methyl-2-oxobutanoic acid. (R)-2,3-Dihydroxy-3-methylbutanoate <=> 3-Methyl-2-oxobutanoic acid + H2O (R04441, EC 4.2.1.9). Catalysed by dihydroxy-acid dehydratase: RO07_01105, RO07_14980, RO07_14985, RO07_24340.
  3-Ureidopropionate => beta-Alanine. 3-Ureidopropionate + H2O <=> beta-Alanine + CO2 + Ammonia (R00905, EC 3.5.1.6). Catalysed by beta-ureidopropionase / N-carbamoyl-L-amino-acid hydrolase: RO07_09065, RO07_11520, RO07_17150.
  Pantetheine => Pantetheine 4'-phosphate. ATP + Pantetheine <=> ADP + Pantetheine 4'-phosphate (R02971, EC 2.7.1.33). Catalysed by type III pantothenate kinase: RO07_25165.
  N-((R)-Pantothenoyl)-L-cysteine => (R)-4'-Phosphopantothenoyl-L-cysteine. ATP + N-((R)-Pantothenoyl)-L-cysteine <=> ADP + (R)-4'-Phosphopantothenoyl-L-cysteine (R04391, EC 2.7.1.33). Catalysed by type III pantothenate kinase: RO07_25165.

Compounds on the reference map, across all species
CoA; Pyruvate; L-Aspartate; Adenosine 3',5'-bisphosphate; L-Cysteine; beta-Alanine; Uracil; 3-Methyl-2-oxobutanoic acid; L-Valine; Acyl-carrier protein; 5,6-Dihydrouracil; (R)-Pantoate; Spermine; Pantetheine; Pantothenate; Dephospho-CoA; 2-Dehydropantoate; (R)-4-Dehydropantoate; (R)-3,3-Dimethylmalate; Pantetheine 4'-phosphate; 3-Ureidopropionate; D-4'-Phosphopantothenate; Apo-[acyl-carrier protein]; N-((R)-Pantothenoyl)-L-cysteine; (R)-2,3-Dihydroxy-3-methylbutanoate; (R)-4'-Phosphopantothenoyl-L-cysteine; 3-Aminopropanal; Pantothenol; (S)-2-Acetolactate; (R)-4-Phosphopantoate

Modules complete in this genome
  Valine/isoleucine biosynthesis, pyruvate => valine / 2-oxobutanoate => isoleucine (M00019)
  Pantothenate biosynthesis, valine/L-aspartate => pantothenate (M00119)
  Coenzyme A biosynthesis, pantothenate => CoA (M00120)

Related pathways
  Glycolysis / Gluconeogenesis; Pyrimidine metabolism; Alanine, aspartate and glutamate metabolism; Cysteine and methionine metabolism; Arginine and proline metabolism; beta-Alanine metabolism; Propanoate metabolism
